DNA damage response > homologous recombination repair (HR) > Smc5-Smc6 complex > NSE1-NSE3-NSE4 subcomplex > ubiquitin ligase component NSE1
Glycine max, MapMan bin assignment (MapMan store resource 533)

Identifier: 14.3.4.2.2
Parent bin: DNA damage response > homologous recombination repair (HR) > Smc5-Smc6 complex > NSE1-NSE3-NSE4 subcomplex

Genes assigned to this bin (1):
- LOC100803479 (non-structural maintenance of chromosomes element 1 homolog)
